Organism: Barnesiella intestinihominis YIT 11860. Proteins placed by automatic annotation (unreviewed entries).

Sub-pathway: L-tryptophan from chorismate
Step 5 of 5: tryptophan synthase (EC 4.2.1.20). Genes: HMPREF9448_01226 (K0WZX7)
  (1S,2R)-1-C-(indol-3-yl)glycerol 3-phosphate + L-serine = D-glyceraldehyde 3-phosphate + L-tryptophan + H2O [RHEA:10532]

Pathway: L-tryptophan biosynthesis (amino-acid biosynthesis) in Barnesiella intestinihominis YIT 11860.
